# Other glycan degradation - Gallus gallus (chicken)
KEGG pathway gga00511
Organism: Gallus gallus (chicken) (Eukaryotes > Animals > Birds > Galliformes)
Projected from a reference pathway through KEGG orthologs, so not all of it need apply to this organism.
Class: Metabolism > Glycan biosynthesis and metabolism

Genes
  NEU3 (430542): sialidase-3 [K12357; EC 3.2.1.18]
  NEU4 (429131): sialidase-4 isoform X3 [K12357; EC 3.2.1.18]
  NEU2 (107049056): sialidase-2 isoform X1 [K12357; EC 3.2.1.18]
  GLB1 (420720): beta-galactosidase preproprotein [K12309; EC 3.2.1.23]
  HEXA (415320): beta-hexosaminidase subunit alpha precursor [K12373; EC 3.2.1.52]
  HEXB (427204): beta-hexosaminidase subunit beta [K12373; EC 3.2.1.52]
  HEXDCL (770994): hexosaminidase [K14459; EC 3.2.1.52]
  isoform: X4 [K14459; EC 3.2.1.52]
  HEXDC (417343): hexosaminidase [K14459; EC 3.2.1.52]
  MAN2C1 (415306): alpha-mannosidase 2C1 [K01191; EC 3.2.1.24]
  MAN2B2 (422859): epididymis-specific alpha-mannosidase [K12312; EC 3.2.1.24]
  MANBA (422712): beta-mannosidase [K01192; EC 3.2.1.25]
  ENGASE (430102): cytosolic endo-beta-N-acetylglucosaminidase [K01227; EC 3.2.1.96]
  FUCA2 (421668): plasma alpha-L-fucosidase [K01206; EC 3.2.1.51]
  FUCA1 (419687): tissue alpha-L-fucosidase [K01206; EC 3.2.1.51]
  AGA (422558): N(4)-(beta-N-acetylglucosaminyl)-L-asparaginase precursor [K01444; EC 3.5.1.26]
  107050229: glucosylceramidase-like isoform X1 [K01201; EC 3.2.1.45]
  GBA2 (100859407): non-lysosomal glucosylceramidase [K17108; EC 3.2.1.45]
